Mismatch repair - Mustela lutreola (European mink)
KEGG pathway mlk03430
Organism: Mustela lutreola (European mink) (Eukaryotes > Animals > Mammals > Carnivora)
Genes are placed on KEGG's reference pathway by orthology. The organism may not use every step.
Class: Genetic Information Processing > Replication and repair

Genes:
- POLD1 (131817541): DNA polymerase delta catalytic subunit [K02327; EC 2.7.7.7]
- POLD2 (131829203): DNA polymerase delta subunit 2 isoform X1 [K02328]
- 131833784: LOW QUALITY PROTEIN: DNA polymerase delta subunit 2-like [K02328]
- SSBP1 (131829860): single-stranded DNA-binding protein, mitochondrial [K03111]
- POLD3 (131807397): DNA polymerase delta subunit 3 [K03504]
- POLD4 (131816388): DNA polymerase delta subunit 4 isoform X1 [K03505]
- PCNA (131808017): proliferating cell nuclear antigen [K04802]
- RPA1 (131815960): replication protein A 70 kDa DNA-binding subunit isoform X1 [K07466]
- MLH1 (131824380): DNA mismatch repair protein MLH1 [K08734]
- MSH2 (131808588): DNA mismatch repair protein MSH2 [K08735]
- MSH3 (131832408): DNA mismatch repair protein MSH3 [K08736]
- MSH6 (131808595): DNA mismatch repair protein MSH6 [K08737]
- MLH3 (131836858): DNA mismatch repair protein MLH3 [K08739]
- RPA2 (131809664): replication protein A 32 kDa subunit [K10739]
- RPA3 (131829429): replication protein A 14 kDa subunit [K10740]
- RPA4 (131822089): LOW QUALITY PROTEIN: replication protein A 30 kDa subunit [K10741]
- EXO1 (131814921): exonuclease 1 isoform X1 [K10746; EC 3.1.-.-]
- LIG1 (131818815): DNA ligase 1 [K10747; EC 6.5.1.1, 6.5.1.6, 6.5.1.7]
- RFC1 (131824816): replication factor C subunit 1 [K10754]
- RFC2 (131819693): replication factor C subunit 2 isoform X1 [K10755]
- RFC4 (131824750): replication factor C subunit 4 [K10755]
- RFC5 (131810920): replication factor C subunit 5 [K10756]
- RFC3 (131813847): replication factor C subunit 3 [K10756]
- PMS2 (131819185): DNA mismatch repair protein PMS2 [K10858]
